Organism: Micromonospora globispora. Proteins placed by automatic annotation (unreviewed entries).

Sub-pathway: L-cysteine from L-homocysteine and L-serine
Step 1 of 2: cystathionine beta-synthase (EC 4.2.1.22). Genes: DLJ46_16845 (A0A317K2A6)
  L-homocysteine + L-serine = L,L-cystathionine + H2O [RHEA:10112]

Pathway: L-cysteine biosynthesis (amino-acid biosynthesis) in Micromonospora globispora.
